Seckel syndrome 11
Mus musculus, Rat Genome Database disease ontology annotations

A disease characterized by severe primary microcephaly, short stature, developmental delay, impaired intellectual development, facial dysmorphisms, and digital abnormalities. Caused by homozygous or compound heterozygous mutation in the CEP295 gene on chromosome 11q21.

Identifier: DOID:9005900
Synonyms: SCKL11
Parent terms: is a Seckel syndrome
Evidence codes: ISO sequence orthology

Genes annotated directly (1):
- Cep295 (centrosomal protein 295): ISO from OMIM; ISO from ClinVar PMID:25741868
